External stimuli response > temperature > sensing and signalling > transcriptional coactivator (HEMERA)
Lotus japonicus, MapMan bin assignment (MapMan store resource 543)

Identifier: 26.4.1.3
Parent bin: External stimuli response > temperature > sensing and signalling

Genes assigned to this bin (1):
- lotjagi6g1v0313200
